Glyoxylate cycle in Piptocephalis cylindrospora

Class: Carbohydrate metabolism. Proteins placed by automatic annotation (unreviewed entries).

Sub-pathway: (S)-malate from isocitrate
Step 2 of 2: malate synthase (EC 2.3.3.9). Genes: BJ684DRAFT_21376 (A0A4P9XZX0)
  glyoxylate + acetyl-CoA + H2O = (S)-malate + CoA + H(+) [RHEA:18181]
